1-deoxy-D-xylulose 5-phosphate biosynthesis in Maricaulis salignorans

Class: Metabolic intermediate biosynthesis. Proteins placed by automatic annotation (unreviewed entries).

Sub-pathway: 1-deoxy-D-xylulose 5-phosphate from D-glyceraldehyde 3-phosphate and pyruvate
Step 1 of 1: 1-deoxy-D-xylulose-5-phosphate synthase (EC 2.2.1.7). Genes: dxs (SAMN04488568_1025, A0A1G9MIU1)
  D-glyceraldehyde 3-phosphate + pyruvate + H(+) = 1-deoxy-D-xylulose 5-phosphate + CO2 [RHEA:12605]
